Organism: Aeromicrobium phragmitis. Proteins placed by automatic annotation (unreviewed entries).

Sub-pathway: CoA from (R)-pantothenate
Step 1 of 5: pantothenate kinase (EC 2.7.1.33). Genes: coaA (D9V41_05515, A0A3L8PPA3), coaX (D9V41_07625, A0A3L8PPB5)
  (R)-pantothenate + ATP = (R)-4'-phosphopantothenate + ADP + H(+) [RHEA:16373]
Step 3 of 5: phosphopantothenoylcysteine decarboxylase (EC 4.1.1.36); phosphopantothenate--cysteine ligase (CTP) (EC 6.3.2.5). Genes: coaBC (D9V41_11805, A0A3L8PL42)
  N-[(R)-4-phosphopantothenoyl]-L-cysteine + H(+) = (R)-4'-phosphopantetheine + CO2 [RHEA:16793]
  (R)-4'-phosphopantothenate + L-cysteine + CTP = N-[(R)-4-phosphopantothenoyl]-L-cysteine + CMP + diphosphate + H(+) [RHEA:19397]
Step 4 of 5: pantetheine-phosphate adenylyltransferase (EC 2.7.7.3). Genes: coaD (D9V41_14620, A0A3L8PL76)
  (R)-4'-phosphopantetheine + ATP + H(+) = 3'-dephospho-CoA + diphosphate [RHEA:19801]
Step 5 of 5: dephospho-CoA kinase (EC 2.7.1.24). Genes: coaE (D9V41_12050, A0A3L8PKB9)
  3'-dephospho-CoA + ATP = ADP + CoA + H(+) [RHEA:18245]

Pathway: coenzyme A biosynthesis (cofactor biosynthesis) in Aeromicrobium phragmitis.
